Lipopolysaccharide biosynthesis in Microbulbifer aggregans

Class: Bacterial outer membrane biogenesis. Proteins placed by automatic annotation (unreviewed entries).

Member: 3-deoxy-8-phosphooctulonate synthase (EC 2.5.1.55). Genes: kdsA (AUP74_02033, A0A1C9W8I8)
  D-arabinose 5-phosphate + phosphoenolpyruvate + H2O = 3-deoxy-alpha-D-manno-2-octulosonate-8-phosphate + phosphate [RHEA:14053]
Member: Kdo2-lipid IVA acyltransferase (EC 2.3.1.241). Genes: htrB_1 (AUP74_00147, A0A1C9W3A0)
  an alpha-Kdo-(2->4)-alpha-Kdo-(2->6)-lipid IVA + a fatty acyl-[ACP] = an alpha-Kdo-(2->4)-alpha-Kdo-(2->6)-(acyl)-lipid IVA + holo-[ACP] [RHEA:69396]
